# EFEMP1
Organism: Ovis aries

Receptors in cell-cell communication lists:
- EGFR: listed by ConnectomeDB2025; inferred from the human pair; PMID 19804359